Threonine and Lysine Metabolism in Mycobacterium franklinii CV002
Subsystem of EMBL GEMs Mycobacterium franklinii CV002, a genome-scale metabolic model of Mycobacterium franklinii CV002. It holds 13 reactions and 17 genes.
The model file names no subsystems; reactions are grouped by the subsystem or pathway that their identifiers have in BiGG, VMH, KEGG or MetaCyc, so a group may be only a fragment of its pathway.

- L-Aspartate + ATP <-> 4-Phospho-L-aspartate + ADP in the cytosol. Aspartate kinase (EC 2.7.2.4), encoded by WP_078282922.1.
- L-Aspartate 4-semialdehyde + NADP+ + Phosphate <-> 4-Phospho-L-aspartate + H+ + NADPH in the cytosol. Aspartate-semialdehyde dehydrogenase (EC 1.2.1.11), encoded by WP_078334815.1.
- L-Allo-threonine + NADP+ <-> L-2-Amino-3-oxobutanoate + H+ + NADPH in the cytosol. L-allo-threonine dehydrogenase (EC 1.1.1.381), encoded by BKG76_RS15080 [WP_070939256_1].
- L-Homoserine + NADP+ <-> L-Aspartate 4-semialdehyde + H+ + NADPH in the cytosol. Homoserine dehydrogenase (NADPH) (EC 1.1.1.3), encoded by WP_078332732.1.
- L-Aspartate 4-semialdehyde + Pyruvate -> 2,3-Dihydrodipicolinate + H+ + 2 H2O in the cytosol. Dihydrodipicolinate synthase, encoded by WP_078278145.1 or WP_078334041.1.
- 2,3-Dihydrodipicolinate + H+ + NADPH -> NADP+ + 2,3,4,5-Tetrahydrodipicolinate in the cytosol. Dihydrodipicolinate reductase (NADPH) (EC 1.3.1.26), encoded by WP_078334047.1 or WP_078334701.1.
- H2O + Succinyl-CoA + 2,3,4,5-Tetrahydrodipicolinate -> CoA + N-Succinyl-2-L-amino-6-oxoheptanedioate in the cytosol. Tetrahydrodipicolinate succinylase (EC 2.3.1.117), encoded by WP_078332982.1.
- 2-Oxoglutarate + N-Succinyl-LL-2,6-diaminoheptanedioate <-> L-Glutamate + N-Succinyl-2-L-amino-6-oxoheptanedioate in the cytosol. Succinyldiaminopimelate transaminase (EC 2.6.1.17), encoded by WP_078332644.1 or WP_078334173.1.
- ATP + L-Homoserine -> ADP + H+ + O-Phospho-L-homoserine in the cytosol. Homoserine kinase (EC 2.7.1.39), encoded by WP_078332734.1.
- H2O + O-Phospho-L-homoserine -> Phosphate + L-Threonine in the cytosol. Threonine synthase (EC 4.2.3.1), encoded by WP_078332733.1.
- H2O + N-Succinyl-LL-2,6-diaminoheptanedioate -> LL-2,6-Diaminoheptanedioate + Succinate in the cytosol. Succinyl-diaminopimelate desuccinylase (EC 3.5.1.18), encoded by WP_078332651.1 or WP_078335296.1.
- LL-2,6-Diaminoheptanedioate <-> Meso-2,6-Diaminoheptanedioate in the cytosol. Diaminopimelate epimerase (EC 5.1.1.7), encoded by WP_078334606.1.
- Meso-2,6-Diaminoheptanedioate + H+ -> CO2 + L-Lysine in the cytosol. Diaminopimelate decarboxylase (EC 4.1.1.20), encoded by WP_078332731.1.

Genes: WP_078334815.1, WP_078282922.1, BKG76_RS15080, WP_078332731.1, WP_078334606.1, WP_078334047.1, WP_078334701.1, WP_078278145.1, WP_078334041.1, WP_078332732.1, WP_078332734.1, WP_078332651.1, WP_078335296.1, WP_078332644.1, WP_078334173.1, WP_078332982.1, WP_078332733.1